Organism: Brassica oleracea
Source: PlantRegMap
Method: promoter motif matches that lie in conserved elements or pass the FunTFBS conservation filter

Targets with a functional binding site (FunTFBS) (31):
LOC106336253, LOC106315832, LOC106304202, LOC106295244, LOC106305626, LOC106341597, LOC106317299, LOC106313763, LOC106302252, LOC106304855, LOC106297035, LOC106307314, LOC106328722, LOC106318755, LOC106320583, LOC106296622, LOC106302196, LOC106312249, LOC106294863, LOC106336800, LOC106312019, LOC106299679, LOC106304719, LOC106343841, LOC106311515,
LOC106292748, LOC106341598, LOC106296741, LOC106313321, LOC106318660, LOC106319256

Targets with a motif in a conserved element (376):
LOC106292331, LOC106292460, LOC106292642, LOC106293132, LOC106293218, LOC106293609, LOC106294032, LOC106294101, LOC106294125, LOC106294392, LOC106294530, LOC106294617, LOC106294742, LOC106294745, LOC106294764, LOC106294889, LOC106294972, LOC106295037, LOC106295065, LOC106295077, LOC106295291, LOC106295521, LOC106295576, LOC106295602, LOC106295612,
LOC106295682, LOC106295790, LOC106295813, LOC106296098, LOC106296200, LOC106296415, LOC106296420, LOC106296473, LOC106296526, LOC106296734, LOC106296852, LOC106296895, LOC106297192, LOC106297913, LOC106297968, LOC106298152, LOC106298518, LOC106299052, LOC106299339, LOC106299886, LOC106299931, LOC106299947, LOC106299951, LOC106299974, LOC106300013,
LOC106300324, LOC106300641, LOC106300707, LOC106300770, LOC106300831, LOC106300883, LOC106300980, LOC106301069, LOC106301283, LOC106301297, LOC106301466, LOC106301584, LOC106301592, LOC106301832, LOC106301896, LOC106301983, LOC106301999, LOC106302776, LOC106303984, LOC106304012, LOC106304045, LOC106304059, LOC106304178, LOC106304180, LOC106304317,
LOC106304569, LOC106304872, LOC106305225, LOC106305314, LOC106305607, LOC106305728, LOC106305750, LOC106305831, LOC106305850, LOC106306013, LOC106306200, LOC106306273, LOC106306278, LOC106306362, LOC106306545, LOC106306602, LOC106306604, LOC106306790, LOC106306831, LOC106307006, LOC106307163, LOC106307224, LOC106307238, LOC106307390, LOC106307590,
LOC106307608, LOC106307622, LOC106307723, LOC106308052, LOC106308195, LOC106308201, LOC106308406, LOC106308417, LOC106308462, LOC106308619, LOC106309241, LOC106309461, LOC106309536, LOC106309648, LOC106309771, LOC106309787, LOC106309963, LOC106310359, LOC106310400, LOC106310428, LOC106310446, LOC106311006, LOC106311166, LOC106311295, LOC106311623,
LOC106311847, LOC106311850, LOC106311955, LOC106311961, LOC106311981, LOC106311982, LOC106311999, LOC106312223, LOC106312422, LOC106312587, LOC106312677, LOC106312706, LOC106312781, LOC106312879, LOC106313004, LOC106313260, LOC106313271, LOC106313272, LOC106313333, LOC106313455, LOC106313704, LOC106313724, LOC106313772, LOC106313835, LOC106314041,
LOC106314058, LOC106314738, LOC106315287, LOC106315508, LOC106315587, LOC106315686, LOC106315704, LOC106315760, LOC106315772, LOC106315801, LOC106316077, LOC106316100, LOC106316353, LOC106316457, LOC106316693, LOC106316741, LOC106316882, LOC106316976, LOC106317013, LOC106317088, LOC106317537, LOC106317869, LOC106318048, LOC106318049, LOC106318191,
LOC106318199, LOC106318218, LOC106318225, LOC106318261, LOC106318319, LOC106318428, LOC106318561, LOC106318665, LOC106318791, LOC106318801, LOC106318804, LOC106318892, LOC106318941, LOC106318966, LOC106319002, LOC106319137, LOC106319313, LOC106319387, LOC106319388, LOC106319404, LOC106319434, LOC106319588, LOC106319751, LOC106319907, LOC106320015,
LOC106320082, LOC106320523, LOC106320525, LOC106320604, LOC106320678, LOC106320765, LOC106321080, LOC106321171, LOC106321252, LOC106322442, LOC106322596, LOC106322888, LOC106322904, LOC106323034, LOC106323059, LOC106323119, LOC106323255, LOC106323682, LOC106323768, LOC106323799, LOC106323906, LOC106323920, LOC106324588, LOC106324623, LOC106324926,
LOC106324975, LOC106325171, LOC106325180, LOC106325505, LOC106325599, LOC106325731, LOC106325922, LOC106325926, LOC106326181, LOC106326297, LOC106326302, LOC106326737, LOC106326900, LOC106327203, LOC106327262, LOC106327379, LOC106327383, LOC106327643, LOC106327706, LOC106327786, LOC106327878, LOC106327965, LOC106327975, LOC106328006, LOC106328022,
LOC106328121, LOC106328538, LOC106328633, LOC106328800, LOC106328886, LOC106328940, LOC106329066, LOC106329130, LOC106329207, LOC106329228, LOC106329374, LOC106329413, LOC106329673, LOC106330137, LOC106330215, LOC106330217, LOC106331237, LOC106331276, LOC106331395, LOC106331675, LOC106331764, LOC106331771, LOC106331883, LOC106331962, LOC106331986,
LOC106331987, LOC106332102, LOC106332127, LOC106332161, LOC106332163, LOC106332329, LOC106332515, LOC106332552, LOC106332813, LOC106332848, LOC106332865, LOC106332908, LOC106333041, LOC106333048, LOC106333175, LOC106333427, LOC106333517, LOC106333570, LOC106333952, LOC106334475, LOC106334477, LOC106334571, LOC106334627, LOC106334850, LOC106334852,
LOC106335018, LOC106335024, LOC106335053, LOC106335187, LOC106335305, LOC106335317, LOC106335327, LOC106335510, LOC106335730, LOC106336081, LOC106336085, LOC106336189, LOC106336191, LOC106336292, LOC106336643, LOC106336725, LOC106336810, LOC106336863, LOC106337020, LOC106337191, LOC106337539, LOC106337625, LOC106337636, LOC106337795, LOC106338451,
LOC106338613, LOC106338629, LOC106338632, LOC106338946, LOC106339174, LOC106339361, LOC106339448, LOC106339509, LOC106339948, LOC106340002, LOC106340018, LOC106340024, LOC106340056, LOC106340281, LOC106340576, LOC106340747, LOC106340988, LOC106341200, LOC106341267, LOC106341319, LOC106341351, LOC106341354, LOC106341376, LOC106341459, LOC106342249,
LOC106342546, LOC106342619, LOC106342808, LOC106342819, LOC106342850, LOC106342972, LOC106342978, LOC106343006, LOC106343311, LOC106343508, LOC106343671, LOC106343696, LOC106343794, LOC106343812, LOC106343945, LOC106344865, LOC106344866, nad4, nad4L, orf101c, orf105, TRNAI-UAU, TRNAM-CAU, TRNAR-CCG, TRNAR-CCU,
TRNAW-CCA

Regulon: LOC106314508 targets
Product: transcription factor TCP2
